L-proline degradation into L-glutamate in Natrinema longum

Class: Amino-acid degradation. Proteins placed by automatic annotation (unreviewed entries).

Sub-pathway: L-glutamate from L-proline
Step 1 of 2: proline dehydrogenase (EC 1.5.5.2). Genes: J0X27_08335 (A0A8A2UDZ8)
  L-proline + a quinone = (S)-1-pyrroline-5-carboxylate + a quinol + H(+) [RHEA:23784]
